Indole alkaloid biosynthesis - Zea mays (maize)
KEGG pathway zma00901
Organism: Zea mays (maize) (Eukaryotes > Plants > Monocots > Grass family)
Genes are placed on KEGG's reference pathway by orthology. The organism may not use every step.
Class: Metabolism > Biosynthesis of other secondary metabolites

[Reactions]
* Vindoline + Catharanthine <=> 3',4'-Anhydrovinblastine (R05858). Catalysed by peroxidase PRX1: 100192761.
* L-Tryptophan => Tryptamine. L-Tryptophan <=> Tryptamine + CO2 (R00685, EC 4.1.1.105, 4.1.1.28). Catalysed by aromatic-L-amino-acid/L-tryptophan decarboxylase: 100274380, 100279950, 100383025, 103655034, 103655219.

[Compounds on the reference map, across all species]
D-Glucose; L-Tryptophan; Tryptamine; Deacetylvindoline; Vindoline; Vomilenine; Secologanin; Raucaffricine; (19E)-Geissoschizine; Desacetoxyvindoline; Strictosidine aglycone; 3-alpha(S)-Strictosidine; 4,21-Dehydrogeissoschizine; 4-(3-Methylbut-2-enyl)-L-tryptophan; 16-Methoxy-2,3-dihydro-3-hydroxytabersonine; Elymoclavine; Strychnine; Physostigmine; Harmaline; Harmine; Ajmaline; Vinblastine; Vincristine; Lysergic acid; Ergotamine; Psilocybin; Psilocin; Agroclavine; Ajmalicine; Akuammicine; Alstonine; Brucine; Calligonine; Catharanthine; Chanoclavine-I; Harman; Sarpagine; Serpentine; Tetrahydroharmine; Tabersonine; Polyneuridine aldehyde; 16-Epivellosimine; Vellosimine; 10-Deoxysarpagine; 3',4'-Anhydrovinblastine; 19-Hydroxytabersonine; 16-Hydroxytabersonine; 16-Methoxytabersonine; Lochnericine; Horhammericine; Dialdehyde; 4,21-Dehydrocorynantheine aldehyde; Cathenamine; 19-epi-Cathenamine; Tetrahydroalstonine; 19-epi-Ajmalicine; Stemmadenine; Minovincinine; Echitovenine; Vinorine; 1,2-Dihydrovomilenine; 17-O-Acetylnorajmaline; Norajmaline; Lochnerinine; 17-O-Acetylajmaline; Chanoclavine-I aldehyde; Festuclavine; 6,8-Dimethyl-6,7-didehydroergoline; 4-Dimethylallyl-L-abrine; Fumigaclavine A; Fumigaclavine B; Fumigaclavine C; 6,8-Dimethyl-6,7,8,9-tetradehydroergoline; (3R)-3-Hydroxy-16-methoxy-1,2-didehydro-2,3-dihydrotabersonine; (3R)-3-Hydroxy-2,3-dihydrotabersonine; (3R)-3-Hydroxy-1,2-didehydro-2,3-dihydrotabersonine; 4-Hydroxytryptamine; 4-Hydroxy-L-tryptophan; Norbaeocystin; Baeocystin; Dihydrochanoclavine-I aldehyde; Paspalic acid; Rhazimal; 17-Dehydropreakuammicine; Norfluorocurarine; 18-Hydroxynorfluorocurarine; Wieland-Gumlich aldehyde; Diaboline; Prestrychnine; Isostrychnine; 10-Hydroxystrychnine; beta-Colubrine; 11-Demethylbrucine; Stemmadenine acetate; Precondylocarpine acetate; Dihydroprecondylocarpine acetate; 3,17-Didehydrostemmadenine; 17-Dehydrostemmadenine; 4-Methylajmaline; Rhazimol; Akuammiline; Dehydrosecodine; 17-Dehydropreakuammicine hydrate

[Related pathways]
* Phenylalanine, tyrosine and tryptophan biosynthesis; Monoterpenoid biosynthesis

[References]
* Rijhwani SK and Shanks JV. Effect of elicitor dosage and exposure time on biosynthesis of indole alkaloids by Catharanthus roseus hairy root cultures. Biotechnol Prog 14:442-9 (1998) PMID:9622525
* Madyastha KM et al. S-Adenosyl-L-methionine: loganic acid methyltransferase. A carboxyl-alkylating enzyme from Vinca rosea. J Biol Chem 248:2497-501 (1973) PMID:4698228
* Treimer JF and Zenk MH. Purification and properties of strictosidine synthase, the key enzyme in indole alkaloid formation. Eur J Biochem 101:225-33 (1979) PMID:510306
* Geerlings A et al. Molecular cloning and analysis of strictosidine beta-D-glucosidase, an enzyme in terpenoid indole alkaloid biosynthesis in Catharanthus roseus. J Biol Chem 275:3051-6 (2000) doi:10.1074/jbc.275.5.3051
* Stockigt J et al. Synthesis of ajmalicine and related indole alkaloids by cell free extracts of Catharanthus roseus cell suspension cultures. FEBS Lett 70:267-70 (1976) PMID:11128
* St-Pierre B and De Luca V. A Cytochrome P-450 Monooxygenase Catalyzes the First Step in the Conversion of Tabersonine to Vindoline in Catharanthus roseus. Plant Physiol 109:131-139 (1995) doi:10.1104/pp.109.1.131
* Schroder G et al. Light-induced cytochrome P450-dependent enzyme in indole alkaloid biosynthesis: tabersonine 16-hydroxylase. FEBS Lett 458:97-102 (1999) doi:10.1016/S0014-5793(99)01138-2
* Sottomayor M et al. Purification and characterization of alpha-3',4'-anhydrovinblastine synthase (peroxidase-like) from Catharanthus roseus (L.) G. Don. FEBS Lett 428:299-303 (1998) PMID:9654153
* Furuya T et al. Biotransformation of tabersonine in cell suspension cultures of Catharanthus roseus. Phytochemistry 31:3065-8 (1992) PMID:1368411
* Laflamme P et al. Molecular and biochemical analysis of a madagascar periwinkle root-specific minovincinine-19-hydroxy-o-acetyltransferase. Plant Physiol 125:189-98 (2001) doi:10.1104/pp.125.1.189
* Jain S et al. The biosynthesis of beta-carboline and quinolizidine alkaloids of Alangium lamarckii. Phytochemistry 60:853-9 (2002) doi:10.1016/S0031-9422(02)00057-2
* Fricke J et al. Enzymatic Synthesis of Psilocybin. Angew Chem Int Ed Engl 56:12352-12355 (2017) doi:10.1002/anie.201705489
